L-methionine biosynthesis via salvage pathway in Thermogladius calderae 1633

Class: Amino-acid biosynthesis. Proteins placed by automatic annotation (unreviewed entries).

Sub-pathway: S-methyl-5-thio-alpha-D-ribose 1-phosphate from S-methyl-5'-thioadenosine (phosphorylase route)
Step 1 of 1: S-methyl-5'-thioadenosine phosphorylase (EC 2.4.2.28). Genes: mtnP (TCELL_0485, I3TDS2)
  S-methyl-5'-thioadenosine + phosphate = 5-(methylsulfanyl)-alpha-D-ribose 1-phosphate + adenine [RHEA:11852]
